EMBL GEMs Thalassobacillus devorans MSP14: Pyrimidine metabolism
Organism: Thalassobacillus devorans MSP14
4 reactions and 4 genes.
The model file names no subsystems; reactions are grouped by the subsystem or pathway that their identifiers have in BiGG, VMH, KEGG or MetaCyc, so a group may be only a fragment of its pathway.

reaction | equation | compartment | EC | gene rule | PMID
DCMP deaminase | DCMP + H+ + H2O <=> DUMP + Ammonium | cytosol | 3.5.4.12 | WP_051353126.1 | -
Pyrimidine-nucleoside phosphorylase (cytosine) | Cytosine + Alpha-D-Ribose 1-phosphate => Cytidine + Phosphate | cytosol | 2.4.2.2 | WP_028783105.1 | -
ITP:cytidine 5'-phosphotransferase | Cytidine + ITP => CMP + H+ + IDP | cytosol | 2.7.1.48 | WP_028783299.1 | -
Uridine kinase (ITP:Uridine) | ITP + Uridine => H+ + IDP + UMP | cytosol | 2.7.1.48 | WP_028783299.1 or WP_051353296.1 | -